Pyrroloquinoline quinone biosynthesis in Noviherbaspirillum autotrophicum

Class: Cofactor biosynthesis. Proteins placed by automatic annotation (unreviewed entries).

Member: PqqA peptide cyclase (EC 1.21.98.4). Genes: pqqE (TSA66_06115, A0A0C1YJ36)
  [PQQ precursor protein] + S-adenosyl-L-methionine = E-Y cross-linked-[PQQ precursor protein] + 5'-deoxyadenosine + L-methionine + H(+) [RHEA:56836]
Other members. Genes: pqqB (TSA66_06085, A0A0C1Y988), TSA66_06070 (A0A0C1YS36)
